TRNA-queuosine biosynthesis in Halomonas caseinilytica

Class: tRNA modification. Proteins placed by automatic annotation (unreviewed entries).

Member: preQ1 synthase (EC 1.7.1.13). Genes: queF (SAMN05192556_107126, A0A1M6XEI7)
  7-aminomethyl-7-carbaguanine + 2 NADP(+) = 7-cyano-7-carbaguanine + 2 NADPH + 3 H(+) [RHEA:13409]
Member: tRNA-guanosine(34) preQ1 transglycosylase (EC 2.4.2.29). Genes: tgt (SAMN05192556_105199, A0A1M6VH85)
  7-aminomethyl-7-carbaguanine + guanosine(34) in tRNA = 7-aminomethyl-7-carbaguanosine(34) in tRNA + guanine [RHEA:24104]
Member: S-adenosylmethionine:tRNA ribosyltransferase-isomerase (EC 2.4.99.17). Genes: queA (SAMN05192556_105198, A0A1M6VHL6)
  7-aminomethyl-7-carbaguanosine(34) in tRNA + S-adenosyl-L-methionine = epoxyqueuosine(34) in tRNA + adenine + L-methionine + 2 H(+) [RHEA:32155]
Member: epoxyqueuosine reductase (EC 1.17.99.6). Genes: queG (SAMN05192556_1013, A0A1M6MDT6)
  epoxyqueuosine(34) in tRNA + AH2 = queuosine(34) in tRNA + A + H2O [RHEA:32159]
